NAD metabolism in Bifidobacterium animalis RH
Subsystem of AGORA2 Bifidobacterium animalis RH, a genome-scale metabolic model of Bifidobacterium animalis RH, version 2.01. It holds 10 reactions and 12 genes.

1. NAD Kinase (NADK), EC 2.7.1.23
   ATP + NAD+ => ADP + H+ + NADP+  (cytosol)
   Genes: Bifidobacterium_animalis_RH__.RAST.CDS.749

2. NAD kinase (dTTP) (NADK2), EC 2.7.1.23
   dTTP + NAD+ => dTDP + H+ + NADP+  (cytosol)
   Genes: Bifidobacterium_animalis_RH__.RAST.CDS.749

3. NAD(P) transhydrogenase (B-specific) (THD1), EC 1.6.1.1
   NAD+ + NADPH <=> NADH + NADP+  (cytosol)
   Genes: (Bifidobacterium_animalis_RH__.RAST.CDS.908 or Bifidobacterium_animalis_RH__.RAST.CDS.909) or Bifidobacterium_animalis_RH__.RAST.CDS.907

4. NAD(P) transhydrogenase (THD2), EC 1.6.1.1
   2 H+ [extracellular space] + NADH [cytosol] + NADP+ [cytosol] => 2 H+ [cytosol] + NAD+ [cytosol] + NADPH [cytosol]
   Genes: Bifidobacterium_animalis_RH__.RAST.CDS.907 and (Bifidobacterium_animalis_RH__.RAST.CDS.909 or Bifidobacterium_animalis_RH__.RAST.CDS.908)

5. NAD synthase (nh3) (NADS1), EC 6.3.1.5, 6.3.5.1
   ATP + Deamino-NAD+ + Ammonium => AMP + H+ + NAD+ + Diphosphate  (cytosol)
   Genes: Bifidobacterium_animalis_RH__.RAST.CDS.1521 or Bifidobacterium_animalis_RH__.RAST.CDS.1595 or Bifidobacterium_animalis_RH__.RAST.CDS.1596 or Bifidobacterium_animalis_RH__.RAST.CDS.1091 or Bifidobacterium_animalis_RH__.RAST.CDS.1520

6. NAD Synthase (Glutamine-Hydrolysing) (NADS2), EC 6.3.5.1
   ATP + Deamino-NAD+ + L-glutamine + H2O => AMP + L-glutamate + H+ + NAD+ + Diphosphate  (cytosol)
   Genes: Bifidobacterium_animalis_RH__.RAST.CDS.1091 or Bifidobacterium_animalis_RH__.RAST.CDS.1596 or Bifidobacterium_animalis_RH__.RAST.CDS.1520 or Bifidobacterium_animalis_RH__.RAST.CDS.1521 or Bifidobacterium_animalis_RH__.RAST.CDS.1595

7. NAPRTase (NAPRT), EC 2.4.2.11
   H+ + Nicotinate + 5-Phospho-alpha-D-ribose 1-diphosphate => Nicotinate D-ribonucleotide + Diphosphate  (cytosol)
   Genes: Bifidobacterium_animalis_RH__.RAST.CDS.294

8. Nicotinate-Nucleotide Adenylyltransferase (NNATr), EC 2.7.7.1, 2.7.7.18
   ATP + H+ + Nicotinate D-ribonucleotide => Deamino-NAD+ + Diphosphate  (cytosol)
   Genes: Bifidobacterium_animalis_RH__.RAST.CDS.755

9. Nicotinate-nucleotide dimethylbenzimidazole phosphoribosyltransferase (NNDMBRT), EC 2.4.2.21
   5,6-Dimethylbenzimidazole + Nicotinate D-ribonucleotide => N1-(5-Phospho-alpha-D-ribosyl)-5,6-dimethylbenzimidazole + H+ + Nicotinate  (cytosol)

10. Nicotinate D-Ribonucleotide Phosphohydrolase (NT5C), EC 3.1.3.-, 3.1.3.5
   H2O + Nicotinate D-ribonucleotide => Nicotinate D-ribonucleoside + phosphate  (cytosol)
   Genes: Bifidobacterium_animalis_RH__.RAST.CDS.478